Organism: Theobroma cacao

Inferred computationally, by protein orthology, from the curated rice pathway; names of forms and residue numbers follow that pathway's proteins.

Steps, following the curated links (steps without a link are placed after those that make their inputs):

Step 1: Conversion of InsP3 into InsP4
Equation: I(3,4,6)P3 + ATP => I(3,4,5,6)P4 + ADP
Takes place in: cytosol
Enzyme or catalyst: ITPK, inositol-1,3,4-trisphosphate 5-kinase activity (EC 2.7.1.159)
Where:
  I(3,4,6)P3 = 1D-myo-inositol 3,4,6-trisphosphate
  I(3,4,5,6)P4 = 1D-myo-inositol 3,4,5,6-tetrakisphosphate(8-)
  ITPK = any of TCM_007270, Homologues of ITPK5, TCM_021539
  Homologues of ITPK5 = any of TCM_016550, TCM_025500
Next: step 2

Step 2: Conversion of InsP4 into InsP5
Equation: I(3,4,5,6)P4 + ATP => I(1,3,4,5,6)P5 + ADP
Takes place in: cytosol
Enzyme or catalyst: ITPK, inositol-3,4,5,6-tetrakisphosphate 1-kinase activity (EC 2.7.1.134)
Where:
  I(1,3,4,5,6)P5 = myo-inositol 1,3,4,5,6-pentakisphosphate(10-)

Step 3: Conversion of Glu-6P into Inositol-3P
Equation: Glc6P => I3P
Takes place in: cytosol
Enzyme or catalyst: TCM_001164, inositol-3-phosphate synthase activity (EC 5.5.1.4)
Where:
  Glc6P = D-glucopyranose 6-phosphate
  I3P = 1D-myo-inositol 3-phosphate

Step 4: Conversion of Inositol-3P into Myo-Inositol
Equation: I3P + H2O => Ins + Pi
Takes place in: cytosol
Enzyme or catalyst: TCM_030375, inositol monophosphate 1-phosphatase activity (EC 3.1.3.25)
Where:
  Ins = myo-inositol

Members (6): TCM_001164, TCM_007270, TCM_016550, TCM_021539, TCM_025500, TCM_030375

Name of the pathway: Phytic acid biosynthesis (lipid-independent)
Plant Reactome R-TCA-1119434; GO: obsolete myo-inositol hexakisphosphate biosynthetic process, lipid-independent (GO:0033548)

Parent pathway: Phytic acid biosynthesis